MapMan bin: RNA processing > organelle machinery > RNA modification > C-to-U RNA editing > PPR-type RNA editing factor activities > RNA editing factor (MEF35)
Species: Trifolium pratense
Database: MapMan bin assignment (PLAZA 5.0)
Identifier: 16.11.3.3.4.25
Parent bin: RNA processing > organelle machinery > RNA modification > C-to-U RNA editing > PPR-type RNA editing factor activities

Genes assigned to this bin (1):
- TPR.G28944
